# Cellular respiration > oxidative phosphorylation > NADH dehydrogenase complex > non-core modules > alpha subcomplex > component NDUFA13

Organism: Amborella trichopoda
Source: MapMan bin assignment (PLAZA 5.0)

Genes assigned to this bin (1):
- ATR0736G077

Identifier: 2.4.1.4.1.10
Parent bin: Cellular respiration > oxidative phosphorylation > NADH dehydrogenase complex > non-core modules > alpha subcomplex
